PpGpp biosynthesis in Herbinix luporum

Class: Purine metabolism. Proteins placed by automatic annotation (unreviewed entries).

Sub-pathway: ppGpp from GTP
Step 1 of 2: GTP diphosphokinase (EC 2.7.6.5). Genes: relA (SD1D_0495, A0A0K8J3I0)
  GTP + ATP = guanosine 3'-diphosphate 5'-triphosphate + AMP [RHEA:22088]

Not placed at a step:
Other members. Genes: SD1D_0029 (A0A0K8J266), yjbM (SD1D_1039, A0A0K8J531)
